Vesicle trafficking > retrograde trafficking > vesicle tethering > DSL1 tethering complex
Chenopodium quinoa, MapMan bin assignment (MapMan store resource 546)

Identifier: 22.2.3.2
Parent bin: Vesicle trafficking > retrograde trafficking > vesicle tethering
Child terms with annotated genes: Vesicle trafficking > retrograde trafficking > vesicle tethering > DSL1 tethering complex > component MAG2 (4); Vesicle trafficking > retrograde trafficking > vesicle tethering > DSL1 tethering complex > component MIP1 (2); Vesicle trafficking > retrograde trafficking > vesicle tethering > DSL1 tethering complex > component MIP2 (2); Vesicle trafficking > retrograde trafficking > vesicle tethering > DSL1 tethering complex > component MIP3 (2)

Vesicle trafficking > retrograde trafficking > vesicle tethering > DSL1 tethering complex > component MAG2 (4):
- aur62000246-ra
- aur62006591-ra
- aur62014508-ra
- aur62038027-ra

Vesicle trafficking > retrograde trafficking > vesicle tethering > DSL1 tethering complex > component MIP1 (2):
aur62017577-ra aur62015114-ra

Vesicle trafficking > retrograde trafficking > vesicle tethering > DSL1 tethering complex > component MIP2 (2):
- aur62016813-ra
- aur62010404-ra

Vesicle trafficking > retrograde trafficking > vesicle tethering > DSL1 tethering complex > component MIP3 (2):
- aur62029599-ra
- aur62041733-ra
